One subsystem of Gut microbiome atlas model msp_1312, a genome-scale metabolic model of unclassified Oscillibacter (metagenomic species pangenome msp_1312): 17 reactions.
The model file names no subsystems; reactions are grouped by the subsystem or pathway that their identifiers have in BiGG, VMH, KEGG or MetaCyc, so a group may be only a fragment of its pathway.

reaction | equation | compartment | EC | gene rule | PMID
S-Adenosyl-L-homocysteine homocysteinylribohydrolase | H2O + S-Adenosyl-homocysteine <-> Adenine + S-Ribosylhomocysteine | cytosol | 3.2.2.9 | - | -
serine O-acetyltransferase | Acetyl-CoA + L-Serine -> CoA + O-Acetyl-L-serine | cytosol | 2.3.1.30 | - | -
L-Cysteine L-homocysteine-lyase (deaminating) | H2O + L-Cysteine -> NH3 + Pyruvate + H2S | cytosol | 4.1.99.1, 4.4.1.1, 4.4.1.8 | - | -
L-Cystine Lysteine-lyase (deaminating) | H2O + L-Cystine <-> NH3 + Pyruvate + Thiocysteine | cytosol | 4.4.1.1, 4.4.1.8 | - | -
O-Succinyl-L-homoserine succinate-lyase (adding cysteine) | H2S + O-Succinyl-L-homoserine -> Succinate + H+ + Homocysteine | cytosol | 2.5.1.48, 4.2.99.9, 2.5.1.- | - | -
5-Methyltetrahydrofolate:L-homocysteine S-methyltransferase | 5-Methyltetrahydrofolate + Homocysteine -> L-Methionine + Tetrahydrofolate | cytosol | 2.1.1.13, 2.1.1.14 | - | -
ATP:L-methione S-adenosyltransferase | H2O + ATP + L-Methionine <-> Phosphate + PPi + S-Adenosyl-L-methionine | cytosol | 2.5.1.6 | - | -
L-Methionine methanethiol-lyase (deaminating) | H2O + L-Methionine <-> NH3 + 2-Oxobutyrate + MTTL | cytosol | 4.4.1.11 | - | -
L-Cysteine:oxygen oxidoreductase | O2 + L-Cysteine -> H+ + 3-Sulfinoalanine | cytosol | 1.13.11.20 | - | -
O-Succinyl-L-homoserine succinate-lyase (adding cysteine) | H2O + O-Succinyl-L-homoserine -> NH3 + Succinate + H+ + 2-Oxobutyrate | cytosol | 2.5.1.48, 4.2.99.9 | - | -
S-Adenosylmethioninamine:putrescine 3-aminopropyltransferase | Putrescine + S-Adenosylmethioninamine -> H+ + 5-Methylthioadenosine + Spermidine | cytosol | 2.5.1.16 | - | -
S-Adenosylmethioninamine:putrescine 3-aminopropyltransferase | Spermidine + S-Adenosylmethioninamine -> H+ + 5-Methylthioadenosine + Spermine | cytosol | 2.5.1.16, 2.5.1.22 | - | -
O-Acetyl-L-homoserine succinate-lyase (adding cysteine) | L-Cysteine + O-Acetyl-L-homoserine <-> Acetate + Cystathionine | cytosol | 2.5.1.49, 4.2.99.9 | - | -
L-cysteate bisulfite-lyase (deaminating) | H2O + L-Cysteate -> NH3 + Pyruvate + Sulfite | cytosol | 4.4.1.25 | - | -
L-Cysteine:2-oxoglutarate aminotransferase | 2-Oxoglutarate + L-Cysteine <-> L-Glutamate + Mercaptopyruvate | cytosol | 2.6.1.3, 2.6.1.1 | - | -
L-Cysteate:2-oxoglutarate aminotransferase | 2-Oxoglutarate + L-Cysteate <-> L-Glutamate + 3-Sulfopyruvate | cytosol | 2.6.1.1 | - | -
3-Sulfino-L-alanine:2-oxoglutarate aminotransferase | L-Glutamate + 3-Sulfinopyruvate -> 2-Oxoglutarate + 3-Sulfinoalanine | cytosol | 2.6.1.1 | - | -

Subsystem: Cysteine and methionine metabolism